A KEGG organism pathway
Organism: Methylobacterium oryzae (Prokaryotes > Bacteria > Alphaproteobacteria > Methylobacterium)
Genes are placed on KEGG's reference pathway by orthology. The organism may not use every step.

## Reaction sequence 1
(1) Acetyl-CoA <=> Acetyl phosphate. Acetyl-CoA + Orthophosphate <=> CoA + Acetyl phosphate (R00230, EC 2.3.1.8). Catalysed by phosphate acetyltransferase: MOC_4628.
(2) Acetyl phosphate <=> Acetate. ATP + Acetate <=> ADP + Acetyl phosphate (R00315, EC 2.7.2.1). Catalysed by acetate kinase: ackA (MOC_3794).

## Further reactions
L-Glutamate => 2-Oxoglutarate. L-Glutamate + NAD+ + H2O <=> 2-Oxoglutarate + Ammonia + NADH + H+ (R00243, EC 1.4.1.2). Catalysed by glutamate dehydrogenase: MOC_0077.
Taurine => 5-L-Glutamyl-taurine. (5-L-Glutamyl)-peptide + Taurine <=> Peptide + 5-L-Glutamyl-taurine (R01687, EC 2.3.2.2). Catalysed by gamma-glutamyltranspeptidase / glutathione hydrolase: MOC_5784, MOC_0121, ggt (MOC_1899).

This pathway is Taurine and hypotaurine metabolism - Methylobacterium oryzae.
KEGG pathway mor00430
Class: Metabolism > Metabolism of other amino acids

## Modules complete in this genome
Phosphate acetyltransferase-acetate kinase pathway, acetyl-CoA => acetate (M00579)
